Organism: Fusarium longipes. Proteins placed by automatic annotation (unreviewed entries).

Sub-pathway: glutathione from L-cysteine and L-glutamate
Step 1 of 2: glutamate--cysteine ligase (EC 6.3.2.2). Genes: FLONG3_8527 (A0A395S5E4)
  L-cysteine + L-glutamate + ATP = gamma-L-glutamyl-L-cysteine + ADP + phosphate + H(+) [RHEA:13285]
Step 2 of 2: glutathione synthase (EC 6.3.2.3). Genes: FLONG3_9811 (A0A395RV54)
  gamma-L-glutamyl-L-cysteine + glycine + ATP = glutathione + ADP + phosphate + H(+) [RHEA:13557]

Not placed at a step:
Other members. Genes: FLONG3_2712 (A0A395T3A5)

Pathway: glutathione biosynthesis (sulfur metabolism) in Fusarium longipes.
